Tricarboxylic acid cycle in Ceratocystis platani

Class: Carbohydrate metabolism. Proteins placed by automatic annotation (unreviewed entries).

Sub-pathway: succinate from succinyl-CoA (ligase route)
Step 1 of 1: succinate--CoA ligase (ADP-forming) (EC 6.2.1.5). Genes: CFO_g314 (A0A0F8BXU1), CFO_g5125 (A0A0F8D8Q8)
  succinate + ATP + CoA = succinyl-CoA + ADP + phosphate [RHEA:17661]

Sub-pathway: fumarate from succinate (eukaryal route)
Step 1 of 1: succinate dehydrogenase (EC 1.3.5.1). Genes: sdh1 (CFO_g3932, A0A0F8B1X7), SDH2 (CFO_g1683, A0A0F8BTS8)
  a quinone + succinate = fumarate + a quinol [RHEA:40523]
